MapMan bin: Cytoskeleton organisation > actin and tubulin folding > post-CCT Tubulin folding pathway > TFC tubulin folding cofactors > cofactor (TFC-D)
Species: Durio zibethinus
Database: MapMan bin assignment (PLAZA 5.0)
Identifier: 20.3.3.1.4
Parent bin: Cytoskeleton organisation > actin and tubulin folding > post-CCT Tubulin folding pathway > TFC tubulin folding cofactors

Genes assigned to this bin (2):
- Duzib213G0292
- Duzib213G0739
